Photosynthesis > photophosphorylation > photosystem II > assembly > assembly factor (HCF243)
Brassica napus, MapMan bin assignment (PLAZA 5.0)

Identifier: 1.1.1.3.6
Parent bin: Photosynthesis > photophosphorylation > photosystem II > assembly

Genes assigned to this bin (3):
- A05p34340
- C05p52120
- C01p49420
